Organism: Marinobacter adhaerens. Proteins placed by automatic annotation (unreviewed entries).

Sub-pathway: malonyl-CoA from acetyl-CoA
Step 1 of 1: biotin carboxylase (EC 6.3.4.14). Genes: accC (HLV39_00660, A0A851HSX1)
  N(6)-biotinyl-L-lysyl-[protein] + hydrogencarbonate + ATP = N(6)-carboxybiotinyl-L-lysyl-[protein] + ADP + phosphate + H(+) [RHEA:13501]
Step 1 of 1: acetyl-CoA carboxytransferase (EC 2.1.3.15). Genes: accA (HLV39_05160, A0A851HN28), accD (HLV39_03095, A0A851HSN1)
  N(6)-carboxybiotinyl-L-lysyl-[protein] + acetyl-CoA = N(6)-biotinyl-L-lysyl-[protein] + malonyl-CoA [RHEA:54728]

Pathway: malonyl-CoA biosynthesis (lipid metabolism) in Marinobacter adhaerens.
